Organism: Hyunsoonleella jejuensis. Proteins placed by automatic annotation (unreviewed entries).

Sub-pathway: pyridoxine 5'-phosphate from D-erythrose 4-phosphate
Step 3 of 5: phosphoserine transaminase (EC 2.6.1.52). Genes: serC (SAMN05421824_2472, A0A1H9JCZ7)
  4-(phosphooxy)-L-threonine + 2-oxoglutarate = (R)-3-hydroxy-2-oxo-4-phosphooxybutanoate + L-glutamate [RHEA:16573]
  O-phospho-L-serine + 2-oxoglutarate = 3-phosphooxypyruvate + L-glutamate [RHEA:14329]
Step 5 of 5: pyridoxine 5'-phosphate synthase (EC 2.6.99.2). Genes: pdxJ (SAMN05421824_0164, A0A1H9A839)
  3-amino-2-oxopropyl phosphate + 1-deoxy-D-xylulose 5-phosphate = pyridoxine 5'-phosphate + phosphate + 2 H2O + H(+) [RHEA:15265]

Pathway: pyridoxine 5'-phosphate biosynthesis (cofactor biosynthesis) in Hyunsoonleella jejuensis.
